# Photosynthesis > photophosphorylation > photosystem II > assembly > assembly factor (Psb32)

Organism: Populus trichocarpa
Source: MapMan bin assignment (PLAZA 5.0)

Genes assigned to this bin (2):
- LOC18098830 (UPF0603 protein At1g54780, chloroplastic)
- LOC7473306 (UPF0603 protein At1g54780, chloroplastic)

Identifier: 1.1.1.3.12
Parent bin: Photosynthesis > photophosphorylation > photosystem II > assembly
